TRNA-queuosine biosynthesis in Cetobacterium somerae ATCC BAA-474

Class: tRNA modification. Proteins placed by automatic annotation (unreviewed entries).

Member: tRNA-guanosine(34) preQ1 transglycosylase (EC 2.4.2.29). Genes: tgt (HMPREF0202_02342, U7V846)
  7-aminomethyl-7-carbaguanine + guanosine(34) in tRNA = 7-aminomethyl-7-carbaguanosine(34) in tRNA + guanine [RHEA:24104]
Member: S-adenosylmethionine:tRNA ribosyltransferase-isomerase (EC 2.4.99.17). Genes: queA (HMPREF0202_01660, U7VA50)
  7-aminomethyl-7-carbaguanosine(34) in tRNA + S-adenosyl-L-methionine = epoxyqueuosine(34) in tRNA + adenine + L-methionine + 2 H(+) [RHEA:32155]
Member: epoxyqueuosine reductase (EC 1.17.99.6). Genes: queH (HMPREF0202_01153, U7VBM6)
  epoxyqueuosine(34) in tRNA + AH2 = queuosine(34) in tRNA + A + H2O [RHEA:32159]
